L-arabinose degradation via L-ribulose in Glycomyces terrestris

Class: Carbohydrate degradation. Proteins placed by automatic annotation (unreviewed entries).

Sub-pathway: D-xylulose 5-phosphate from L-arabinose (bacterial route)
Step 1 of 3: L-arabinose isomerase (EC 5.3.1.4). Genes: araA (EIW28_04160, A0A426V4Z9)
  beta-L-arabinopyranose = L-ribulose [RHEA:14821]
Step 2 of 3: ribulokinase (EC 2.7.1.16). Genes: araB (EIW28_04170, A0A426V4Y3)
  L-ribulose + ATP = L-ribulose 5-phosphate + ADP + H(+) [RHEA:22072]
